A KEGG organism pathway
Organism: Trichechus manatus latirostris (Florida manatee) (Eukaryotes > Animals > Mammals > other Eutheria)
Genes are placed on KEGG's reference pathway by orthology. The organism may not use every step.

Interactions and regulation (reference wiring, genes placed by orthology):
- INS activates INSR.
- INSR activates IRS1 group (IRS1, IRS2, IRS4, 101362072 [IRS3]).
- IRS1 group activates PIK3CB group (PIK3CB, PIK3CA, PIK3CD, PIK3R3, PIK3R2, PIK3R1).
- PIK3CB group activates Phosphatidylinositol-3,4,5-trisphosphate.
- Phosphatidylinositol-3,4,5-trisphosphate activates AKT1/AKT2/AKT3.
- AKT1/AKT2/AKT3 activates ADCY1 group (ADCY1, ADCY2, ADCY3, ADCY4, ADCY5, ADCY6, ADCY7, ADCY8, ADCY9).
- AKT1/AKT2/AKT3 inhibits FOXO1/FOXO3 by phosphorylation.
- AKT1/AKT2/AKT3 activates MTOR/RPTOR/AKT1S1 by phosphorylation.
- AKT1/AKT2/AKT3 indirectly activates PRKAA1 group (PRKAA1, PRKAA2, PRKAB2, PRKAB1, PRKAG3, PRKAG1, PRKAG2).
- ADCY1 group activates 3',5'-Cyclic AMP.
- 3',5'-Cyclic AMP activates PRKACB/PRKACA.
- PRKACB/PRKACA inhibits FOXO1/FOXO3 by phosphorylation.
- FOXO1/FOXO3 induces expression of SOD2/105756103 [SOD2], CAT and ATG5.
- PRKAA1 group inhibits MTOR/RPTOR/AKT1S1.
- MTOR/RPTOR/AKT1S1 activates RPS6KB2/RPS6KB1 by phosphorylation.
- IGF1 activates 101355333 [IGF1R].
- 101355333 [IGF1R] activates HRAS/KRAS/NRAS.
- HRAS/KRAS/NRAS activates PIK3CB group.
- INS/IGF1 activates 101355333 [IGF1R].
- 101355333 [IGF1R] activates IRS1 and PIK3CB group.
- IRS1 activates PIK3CB group.
- AKT1/AKT2/AKT3 inhibits FOXO3 by phosphorylation.
- AKT1/AKT2/AKT3 activates MTOR/RPTOR by phosphorylation.
- FOXO3 induces expression of SOD2 group (SOD2, SOD1, 105756103 [SOD2], 101341738 [SOD1]) and HSPA8 group (HSPA8, CRYAB, 101348660 [HSPA1_6_8], 101351001 [HSPA1_6_8], 101356837 [HSPA1_6_8], 101356536 [HSPA1_6_8], 101348919 [HSPA1_6_8], 101357110 [HSPA1_6_8]).
- MTOR/RPTOR activates RPS6KB2/RPS6KB1 by phosphorylation.
- MTOR/RPTOR inhibits EIF4EBP2.
- EIF4EBP2 induces expression of SOD2 group and HSPA8 group.
- SIRT1 activates FOXO1/FOXO3.
- PRKAA1 group inhibits MTOR/RPTOR.
- HDAC2/HDAC1 indirectly inhibits SIRT1.
- INSR activates IRS1 and PIK3CB/PIK3CA/PIK3CD.
- IRS1 activates PIK3CB/PIK3CA/PIK3CD.
- PIK3CB/PIK3CA/PIK3CD activates Phosphatidylinositol-3,4,5-trisphosphate.
- RPS6KB2/RPS6KB1 inhibits FOXA2.
- FOXA2 induces expression of SOD2/105756103 [SOD2] and CAT.
- FOXO3 induces expression of SOD2/105756103 [SOD2] and CAT.
- SIRT1 activates FOXO3.

Genes:
- INS (101346705): insulin [K04526]
- INSR (101360415): insulin receptor [K04527; EC 2.7.10.1]
- IGF1 (101361934): insulin-like growth factor 1 [K05459]
- 101355333: insulin-like growth factor 1 receptor [K05087; EC 2.7.10.1]
- IRS1 (101356151): insulin receptor substrate 1 [K16172]
- IRS2 (101345051): insulin receptor substrate 2 [K07187]
- 101362072: insulin receptor substrate 1-like [K17445]
- IRS4 (101350401): insulin receptor substrate 4 isoform X1 [K17446]
- HRAS (101342804): GTPase HRas isoform X2 [K02833]
- KRAS (101347525): GTPase KRas isoform X3 [K07827]
- NRAS (101344230): GTPase NRas isoform X1 [K07828]
- PIK3CB (101358678): phosphatidylinositol 4,5-bisphosphate 3-kinase catalytic subunit beta isoform isoform X1 [K00922; EC 2.7.1.153]
- PIK3CA (101346849): phosphatidylinositol 4,5-bisphosphate 3-kinase catalytic subunit alpha isoform isoform X1 [K00922; EC 2.7.1.153]
- PIK3CD (101359658): phosphatidylinositol 4,5-bisphosphate 3-kinase catalytic subunit delta isoform isoform X2 [K00922; EC 2.7.1.153]
- PIK3R3 (101351035): phosphatidylinositol 3-kinase regulatory subunit gamma [K02649]
- PIK3R2 (101343804): phosphatidylinositol 3-kinase regulatory subunit beta [K02649]
- PIK3R1 (101347746): phosphatidylinositol 3-kinase regulatory subunit alpha isoform X1 [K02649]
- AKT1 (101360493): RAC serine/threonine-protein kinase [K04456; EC 2.7.11.1]
- AKT2 (101356099): RAC serine/threonine-protein kinase [K04456; EC 2.7.11.1]
- AKT3 (101350197): RAC serine/threonine-protein kinase [K04456; EC 2.7.11.1]
- ADCY1 (101354868): adenylate cyclase 1 [K08041; EC 4.6.1.1]
- ADCY2 (101360334): adenylate cyclase 2 [K08042; EC 4.6.1.1]
- ADCY3 (101349290): adenylate cyclase 3 [K08043; EC 4.6.1.1]
- ADCY4 (101350438): adenylate cyclase 4 [K08044; EC 4.6.1.1]
- ADCY5 (101346041): adenylate cyclase 5 [K08045; EC 4.6.1.1]
- ADCY6 (101349243): adenylate cyclase 6 [K08046; EC 4.6.1.1]
- ADCY7 (101341715): adenylate cyclase 7 [K08047; EC 4.6.1.1]
- ADCY8 (101350704): adenylate cyclase 8 [K08048; EC 4.6.1.1]
- ADCY9 (101344705): adenylate cyclase 9 [K08049; EC 4.6.1.1]
- PRKACB (101342638): cAMP-dependent protein kinase catalytic subunit beta isoform X1 [K04345; EC 2.7.11.11]
- PRKACA (101348995): cAMP-dependent protein kinase catalytic subunit alpha [K04345; EC 2.7.11.11]
- FOXO1 (101340503): LOW QUALITY PROTEIN: forkhead box protein O1 [K07201]
- FOXO3 (101354741): forkhead box protein O3 [K09408]
- SOD2 (101345412): superoxide dismutase [Mn], mitochondrial [K04564; EC 1.15.1.1]
- 105756103: superoxide dismutase [Mn], mitochondrial-like [K04564; EC 1.15.1.1]
- CAT (101361987): catalase [K03781; EC 1.11.1.6]
- ATG5 (101351212): autophagy protein 5 isoform X3 [K08339]
- PRKAA1 (101346784): 5'-AMP-activated protein kinase catalytic subunit alpha-1 [K07198; EC 2.7.11.31]
- PRKAA2 (101360368): 5'-AMP-activated protein kinase catalytic subunit alpha-2 isoform X1 [K07198; EC 2.7.11.31]
- PRKAB2 (101356476): 5'-AMP-activated protein kinase subunit beta-2 isoform X2 [K07199]
- PRKAB1 (101361359): 5'-AMP-activated protein kinase subunit beta-1 isoform X2 [K07199]
- PRKAG3 (101341480): 5'-AMP-activated protein kinase subunit gamma-3 [K07200]
- PRKAG1 (101352672): 5'-AMP-activated protein kinase subunit gamma-1 isoform X1 [K07200]
- PRKAG2 (101349182): 5'-AMP-activated protein kinase subunit gamma-2 isoform X2 [K07200]
- MTOR (101343808): serine/threonine-protein kinase mTOR [K07203; EC 2.7.11.1]
- RPTOR (101343081): LOW QUALITY PROTEIN: regulatory-associated protein of mTOR [K07204]
- AKT1S1 (101345300): LOW QUALITY PROTEIN: proline-rich AKT1 substrate 1 [K16184]
- RPS6KB2 (101343535): ribosomal protein S6 kinase beta [K04688; EC 2.7.11.1]
- RPS6KB1 (101354510): ribosomal protein S6 kinase beta [K04688; EC 2.7.11.1]
- SIRT1 (101342951): NAD-dependent protein deacetylase sirtuin-1 isoform X1 [K11411; EC 2.3.1.286]
- 101341738: LOW QUALITY PROTEIN: superoxide dismutase [Cu-Zn]-like [K04565; EC 1.15.1.1]
- SOD1 (101358349): superoxide dismutase [Cu-Zn] [K04565; EC 1.15.1.1]
- EIF4EBP2 (101355477): eukaryotic translation initiation factor 4E-binding protein 2 [K18644]
- 101348660: heat shock 70 kDa protein 1-like [K03283]
- HSPA8 (101354728): heat shock cognate 71 kDa protein [K03283]
- 101351001: heat shock 70 kDa protein 6 [K03283]
- 101356837: LOW QUALITY PROTEIN: heat shock 70 kDa protein-like [K03283]
- 101356536: LOW QUALITY PROTEIN: heat shock cognate 71 kDa protein-like [K03283]
- 101348919: heat shock 70 kDa protein 1 [K03283]
- 101357110: heat shock 70 kDa protein 1 [K03283]
- CRYAB (101345815): alpha-crystallin B chain [K09542]
- HDAC2 (101342476): histone deacetylase 2 isoform X1 [K06067; EC 3.5.1.98]
- HDAC1 (101357779): histone deacetylase 1 [K06067; EC 3.5.1.98]
- FOXA2 (101354174): hepatocyte nuclear factor 3-beta [K08035]
- CLPB (101351345): caseinolytic peptidase B protein homolog isoform X1 [K03695]

Compounds on the reference map, across all species:
3',5'-Cyclic AMP; Phosphatidylinositol-3,4,5-trisphosphate

This pathway is Longevity regulating pathway - multiple species - Trichechus manatus latirostris (Florida manatee).
KEGG pathway tmu04213
Class: Organismal Systems > Aging

Aging is a complex process of accumulation of molecular, cellular, and organ damage, leading to loss of function and increased vulnerability to disease and death. Despite the complexity of aging, recent work has shown that dietary restriction (DR) and genetic down-regulation of nutrient-sensing pathways, namely IIS (insulin/insulin-like growth factor signalling) and TOR (target-of- rapamycin) can substantially increase healthy life span of laboratory model organisms. These nutrient signaling pathways are conserved in various organisms. In worms, flies, and mammals, DR reduces signalling through IIS/TOR pathways, deactivating the PI3K/Akt/TOR intracellular signalling cascade and consequently activating the antiaging FOXO family transcription factor(s). In yeast, the effects of DR on life- span extension are associated with reduced activities of the TOR/Sch9 and Ras/PKA pathways and require the serine-threonine kinase Rim15 and transcription factors Gis1 and Msn2/4. These transcription factors (FOXO, DAF-16, Gis1, and Msn2/4) transactivate genes involved in resistance to oxidative stress, energy metabolism, DNA damage repair, glucose metabolism, autophagy and protection of proteins by chaperones.

Related pathways:
- FoxO signaling pathway; mTOR signaling pathway; PI3K-Akt signaling pathway; AMPK signaling pathway; Longevity regulating pathway; Insulin signaling pathway
